Cell cycle organisation > mitosis and meiosis > metaphase to anaphase transition > Anaphase-Promoting Complex/Cyclosome (APC/C)-dependent ubiquitination > APC/C E3 ubiquitin protein ligase complex > arc lamp subcomplex > component APC3
Lonicera japonica, MapMan bin assignment (PLAZA 5.0)

Identifier: 13.3.3.1.1.2.1
Parent bin: Cell cycle organisation > mitosis and meiosis > metaphase to anaphase transition > Anaphase-Promoting Complex/Cyclosome (APC/C)-dependent ubiquitination > APC/C E3 ubiquitin protein ligase complex > arc lamp subcomplex

Genes assigned to this bin (1):
- Lj1C1172G8
